Organism: Passerina amoena. Proteins placed by automatic annotation (unreviewed entries).

Sub-pathway: (S)-allantoin from urate
Step 1 of 3: factor independent urate hydroxylase (EC 1.7.3.3). Genes: Uox (PASAMO_R02980, A0A852DBN4)
  urate + O2 + H2O = 5-hydroxyisourate + H2O2 [RHEA:21368]

Pathway: urate degradation (purine metabolism) in Passerina amoena.
